fatty acid biosynthesis initiation (bacteria and plants)

Organism: Dokdonia sp. MED134
Source: GCF_000152925Cyc (gene list; steps from MetaCyc) (computationally predicted pathway/genome database)

Reactions in order:
1. acetyl-CoA + a [carboxyl-carrier protein dimer]-N6-carboxybiotinyl-L-lysine => malonyl-CoA + a [biotin carboxyl-carrier-protein dimer]-N6-biotinyl-L-lysine (EC 2.1.3.15; RXN0-5055)
2. malonyl-CoA + a soluble [acyl-carrier protein] => coenzyme A + a malonyl-[acp] (EC 2.3.1.39; MALONYL-COA-ACP-TRANSACYL-RXN)
3. acetyl-CoA + a malonyl-[acp] + H+ => an acetoacetyl-[acp] + coenzyme A + CO2 (EC 2.3.1.180; 2.3.1.180-RXN)

Genes (6): MED134_RS07275, MED134_RS06685, MED134_RS03920, MED134_RS11960, MED134_RS05760, MED134_RS05515

Identifier: PWY-4381
Synonyms: de novo fatty acid biosynthesis, initial reactions; fatty acid biosynthesis initiation (bacteria and plants)
Pathway class: Fatty Acid Biosynthesis Initiation
Part of: superpathway of fatty acid biosynthesis initiation; superpathway of fatty acid biosynthesis II (plant); superpathway of fatty acids biosynthesis (E. coli)
Linked pathways: an acetoacetyl-[acp] -> palmitate biosynthesis II (type II fatty acid synthase) -> fatty acid elongation -- saturated; acetyl-CoA -> pyruvate decarboxylation to acetyl CoA I
Expected taxonomic range: Viridiplantae; Bacteria
Key reactions: beta-ketoacyl-ACP synthase
References: PMID 10629181, 1328217, 17112527, 12654921, 11094259, 10446384, 15952903, 14660674, 22753059, 12882974

Summary (from the reference record of this pathway):
General Background

Fatty acids are key building blocks for the phospholipid components of cell membranes and are determinants of intracellular communication, in the form of lipid second messengers [PMID 11094259], and fatty acyl moieties of proteins that modify their location and function [PMID 10446384].

There are two basic types of fatty acid (FAS) biosynthesis mechanisms. The type I system is found in mammals and lower eukaryotes. The mammalian system consists of a single gene product that contains all of the reaction centers required to produce a fatty acid (see fatty acid synthase from Homo sapiens), while the system of lower eukaryotes (such as yeast) consists of two genes, whose polypeptide products combine to form a multifunctional complex (see fatty acid synthase from Saccharomyces cerevisiae).

Type II systems are found in bacteria, plants [PMID 15952903], parasites of the Apicomplexa phylum [PMID 17112527] and mitochondria [PMID 12882974, 12654921]. The reactions in these systems are catalyzed by a series of individual soluble proteins that are each encoded by a discrete gene, and the pathway intermediates are transferred between the enzymes as thioesters of a holo-[acyl-carrier protein].

The best studied pathway is that of Escherichia coli K-12, from which all the enzymes have been purified and crystalized. In plants fatty acid synthesis occurs mainly in plastids of leaf mesophyll cells, seeds, and oil-accumulating fruits. Although most of the synthesis occurrs in plastids, it has been shown that mitochondria are also capable of synthesizing fatty acids [PMID 14660674].

Fatty acid biosynthesis starts with an initiation sequence that produces an acetoacetyl-[acp], an activated molecule that is used for subsequent elongation reactions, which ultimately produce the final fatty acid products. This pathway describes only the initiation sequnce, subsequent elongation reactions are described in the pathways fatty acid elongation -- saturated and (5Z)-dodec-5-enoate biosynthesis.

About This Pathway

Escherichia coli K-12 has several different routes in which it can produce acetoacetyl-ACP, and this pathway describes the major route. In it, one acetyl-CoA molecule is converted to malonyl-CoA, which is then activated to a malonyl-[acp] that is condensed with a second acetyl-CoA molecule to form an acetoacetyl-[acp].

The first enzyme in this pathway, acetyl-CoA carboxylase, is the controlling point for the flux of carbon into lipids. It is a biotin-containing multi-enzyme complex with two activities, biotin carboxylase and acetyl-CoA carboxyltransferase, catalyzing two half reactions that combined condense hydrogen carbonate with acetyl-CoA to yield malonyl-CoA. Further discussion of this enzyme is available in the pathway biotin-carboxyl carrier protein assembly. In plants this reaction is catalyzed by the plastidic heteromeric acetyl-CoA carboxylase. A second, homomeric form of the enzyme is cytosolic and is involved in very-long-chain fatty acid biosynthesis and synthesis of flavonoids.

The malonyl-CoA is next attached to a holo-[acyl-carrier protein] by the enzyme malonyl-CoA-ACP transacylase.

The last step of the pathway, the condensation of a second acetyl-CoA with malonyl-[acp], is carried out by the condensing enzyme β-ketoacyl-ACP synthase (KAS). Escherichia coli K-12, as well as most plants, has three β-ketoacyl-ACP synthases: KASI, KASII and KASIII, encoded by fabB, fabF and fabH, respectively. KASIII is the key enzyme in the initiation of fatty acids biosynthesis. It selectively catalyzes the formation of acetoacetyl-ACP and specifically uses CoA thioesters rather than acyl-ACP as the primer. The products tend to be shorter than the products of KASI and II, which are involved primarily in elongation reactions. Unlike the other two enzymes, KASIII cannot participate in the terminal elongation steps of fatty acid biosynthesis [PMID 15952903].

It should be noted that in some bacteria, including Pseudomonas aeruginosa PAO1, a different enzyme, encoded by the fabY gene, catalyzes the condensation of acetyl-CoA with malonyl-[acp] [PMID 22753059].

KASIII is inhibited by long-chain acyl-ACPs, indicating a role in feedback regulation of fatty acid synthesis. Since it catalyzes the first condensation step in fatty acid synthesis, it is able to control the rate of fatty acid initiation.

The substrate specificity of KASIII is a major determining factor in membrane fatty acid composition of an organism. In Escherichia coli the enzyme is highly selective for acetyl-CoA, and thus only straight-chain fatty acids are produced in this organism. In many gram-positive bacteria, such as Bacillus subtilis, the enzyme prefers branched-chain acyl-CoA substrates derived from amino acid metabolism, leading to the production of primarily iso- and anteisobranched fatty acids [PMID 10629181].

Other potential routes for fatty acid biosynthesis initiation in Escherichia coli K-12 are described in fatty acid biosynthesis initiation II and fatty acid biosynthesis initiation III.
